A KEGG organism pathway
Organism: Gossypium raimondii (Eukaryotes > Plants > Eudicots > Mallow family)
Projected from a reference pathway through KEGG orthologs, so not all of it need apply to this organism.

Interactions and regulation (reference wiring, genes placed by orthology):
* Key: -> activation, -| inhibition, => induced expression, =| repressed expression, --- binding, -+- dissociation, ..> indirect effect, -/- lost interaction, ... state change.
* 105777042 [PEX1] is linked to 105790796 [PEX6] (relation type not given)
* 105777566 [PEX7] is linked to 105768636 [PEX5] (relation type not given)
* 105768636 [PEX5] is linked to 105794652 [PEX14]/105765722 [PEX14] (relation type not given)
* 105803368 [PEX13] is linked to 105794652 [PEX14]/105765722 [PEX14] (relation type not given)

Genes:
* 105797459: peroxisome biogenesis protein 16 [K13335]
* 105798641: peroxisome biogenesis protein 3-2 [K13336]
* 105801020: peroxisome biogenesis protein 3-2 [K13336]
* 105763002: LOW QUALITY PROTEIN: peroxisome biogenesis protein 3-1 [K13336]
* 105792074: peroxisome biogenesis protein 19-2 [K13337]
* 105765105: peroxisome biogenesis protein 19-2 [K13337]
* 105777042: peroxisome biogenesis protein 1 isoform X1 [K13338; EC 3.6.4.-]
* 105790796: peroxisome biogenesis protein 6 [K13339; EC 3.6.4.-]
* 105777566: peroxisome biogenesis protein 7 [K13341]
* 105768636: peroxisome biogenesis protein 5 isoform X1 [K13342]
* 105794652: peroxisomal membrane protein PEX14 [K13343]
* 105765722: peroxisomal membrane protein PEX14 isoform X1 [K13343]
* 105803368: peroxisomal membrane protein 13 [K13344]
* 105804610: peroxisome biogenesis protein 12 [K13345]
* 105801330: peroxisome biogenesis factor 10 [K13346; EC 2.3.2.27]
* 105774288: peroxisome biogenesis protein 2 isoform X1 [K06664; EC 2.3.2.27, 2.3.2.36]
* 105778050: peroxisome biogenesis protein 2 [K06664; EC 2.3.2.27, 2.3.2.36]
* 105790122: protein sym-1 [K13347]
* 105768584: peroxisomal membrane protein PMP22 [K13347]
* 105800638: peroxisomal membrane protein PMP22 isoform X1 [K13347]
* 105792996: uncharacterized protein LOC105792996 [K13348]
* 105782355: uncharacterized protein LOC105782355 [K13348]
* 105774048: uncharacterized protein LOC105774048 isoform X1 [K13348]
* 105782822: uncharacterized protein LOC105782822 [K13348]
* 105768349: uncharacterized protein LOC105768349 isoform X2 [K13348]
* 105770063: uncharacterized protein LOC105770063 isoform X1 [K13348]
* 105770388: protein SYM1 [K13348]
* 105763640: uncharacterized protein LOC105763640 [K13348]
* 105775203: peroxisomal nicotinamide adenine dinucleotide carrier [K13354]
* 105774573: peroxisomal nicotinamide adenine dinucleotide carrier isoform X1 [K13354]
* 105770371: peroxisomal nicotinamide adenine dinucleotide carrier [K13354]
* 105803616: 2-hydroxyacyl-CoA lyase [K12261; EC 4.1.2.63]
* 105785702: phytanoyl-CoA dioxygenase [K00477; EC 1.14.11.18]
* 105767243: acyl-coenzyme A oxidase 4, peroxisomal [K00232; EC 1.3.3.6]
* 105774243: acyl-coenzyme A oxidase 3, peroxisomal [K00232; EC 1.3.3.6]
* 105774252: acyl-coenzyme A oxidase 3, peroxisomal [K00232; EC 1.3.3.6]
* 105794833: acyl-coenzyme A oxidase 3, peroxisomal [K00232; EC 1.3.3.6]
* 105765087: peroxisomal acyl-coenzyme A oxidase 1 [K00232; EC 1.3.3.6]
* 105764227: acyl-coenzyme A oxidase 3, peroxisomal [K00232; EC 1.3.3.6]
* 105778147: acyl-coenzyme A oxidase, peroxisomal [K00232; EC 1.3.3.6]
* 105799958: acyl-coenzyme A oxidase 4, peroxisomal [K00232; EC 1.3.3.6]
* 105801965: peroxisomal acyl-coenzyme A oxidase 1 [K00232; EC 1.3.3.6]
* 105800282: peroxisomal acyl-coenzyme A oxidase 1 [K00232; EC 1.3.3.6]
* 105804245: acyl-coenzyme A oxidase 2, peroxisomal [K00232; EC 1.3.3.6]
* 105798950: 3-ketoacyl CoA thiolase 1, peroxisomal [K07513; EC 2.3.1.16]
* 105776793: 3-ketoacyl-CoA thiolase 2, peroxisomal [K07513; EC 2.3.1.16]
* 105803268: 3-ketoacyl-CoA thiolase 2, peroxisomal [K07513; EC 2.3.1.16]
* 105792781: peroxisomal 2,4-dienoyl-CoA reductase [(3E)-enoyl-CoA-producing] [K13237; EC 1.3.1.124]
* 105766230: peroxisomal 2,4-dienoyl-CoA reductase [(3E)-enoyl-CoA-producing] isoform X1 [K13237; EC 1.3.1.124]
* 105763066: peroxisomal 2,4-dienoyl-CoA reductase [(3E)-enoyl-CoA-producing] [K13237; EC 1.3.1.124]
* 105783875: delta(3,5)-Delta(2,4)-dienoyl-CoA isomerase, peroxisomal [K12663; EC 5.3.3.21]
* 105804220: ABC transporter D family member 1 [K25819; EC 7.6.2.4]
* 105763589: ABC transporter D family member 1 [K25819; EC 7.6.2.4]
* 105787765: ABC transporter D family member 1 [K25819; EC 7.6.2.4]
* 105774566: long chain acyl-CoA synthetase 6, peroxisomal isoform X1 [K01897; EC 6.2.1.3]
* 105774574: long chain acyl-CoA synthetase 6, peroxisomal [K01897; EC 6.2.1.3]
* 105794974: long chain acyl-CoA synthetase 1 [K01897; EC 6.2.1.3]
* 105786074: probable CoA ligase CCL6 [K01897; EC 6.2.1.3]
* 105790183: long chain acyl-CoA synthetase 8 [K01897; EC 6.2.1.3]
* 105788226: long chain acyl-CoA synthetase 4 [K01897; EC 6.2.1.3]
* 105766178: probable acyl-activating enzyme 16, chloroplastic [K01897; EC 6.2.1.3]
* 105773311: long chain acyl-CoA synthetase 9, chloroplastic [K01897; EC 6.2.1.3]
* 105777290: probable acyl-activating enzyme 16, chloroplastic isoform X1 [K01897; EC 6.2.1.3]
* 105770725: long chain acyl-CoA synthetase 9, chloroplastic [K01897; EC 6.2.1.3]
* 105798576: long chain acyl-CoA synthetase 6, peroxisomal isoform X1 [K01897; EC 6.2.1.3]
* 105801938: long chain acyl-CoA synthetase 4 [K01897; EC 6.2.1.3]
* 105762278: LOW QUALITY PROTEIN: long chain acyl-CoA synthetase 4 [K01897; EC 6.2.1.3]
* 105792869: nudix hydrolase 19, chloroplastic isoform X2 [K03426; EC 3.6.1.22]
* 105783613: nudix hydrolase 19, chloroplastic [K03426; EC 3.6.1.22]
* 105776832: uncharacterized protein LOC105776832 [K01578; EC 4.1.1.9]
* 105792586: fatty acyl-CoA reductase 3 [K13356; EC 1.2.1.84]
* 105790010: fatty acyl-CoA reductase 3 [K13356; EC 1.2.1.84]
* 105797660: alcohol-forming fatty acyl-CoA reductase isoform X1 [K13356; EC 1.2.1.84]
* 105799568: fatty acyl-CoA reductase 2, chloroplastic [K13356; EC 1.2.1.84]
* 105799207: alcohol-forming fatty acyl-CoA reductase [K13356; EC 1.2.1.84]
* 105784829: LOW QUALITY PROTEIN: fatty acyl-CoA reductase 3 [K13356; EC 1.2.1.84]
* 105761012: LOW QUALITY PROTEIN: mevalonate kinase [K00869; EC 2.7.1.36]
* 105783672: serine--glyoxylate aminotransferase [K00830; EC 2.6.1.44, 2.6.1.45, 2.6.1.51]
* 105770045: serine--glyoxylate aminotransferase [K00830; EC 2.6.1.44, 2.6.1.45, 2.6.1.51]
* 105776446: isocitrate dehydrogenase [NADP] [K00031; EC 1.1.1.42]
* 105783266: isocitrate dehydrogenase [NADP] [K00031; EC 1.1.1.42]
* 105798339: isocitrate dehydrogenase [NADP], chloroplastic/mitochondrial [K00031; EC 1.1.1.42]
* 105803643: isocitrate dehydrogenase [NADP] [K00031; EC 1.1.1.42]
* 105773229: probable sarcosine oxidase [K00306; EC 1.5.3.1, 1.5.3.7]
* 105794001: hydroxymethylglutaryl-CoA lyase, mitochondrial isoform X2 [K01640; EC 4.1.3.4]
* 105761570: hydroxymethylglutaryl-CoA lyase, mitochondrial [K01640; EC 4.1.3.4]
* 105775889: glycolate oxidase 1 [K11517; EC 1.1.3.15]
* 105775896: glycolate oxidase 1 [K11517; EC 1.1.3.15]
* 105776222: peroxisomal (S)-2-hydroxyacid oxidase GLO4 [K11517; EC 1.1.3.15]
* 105776223: peroxisomal (S)-2-hydroxyacid oxidase GLO4 [K11517; EC 1.1.3.15]
* 105772673: peroxisomal (S)-2-hydroxyacid oxidase GLO4 isoform X1 [K11517; EC 1.1.3.15]
* 105774492: LOW QUALITY PROTEIN: peroxisomal (S)-2-hydroxyacid oxidase GLO4 [K11517; EC 1.1.3.15]
* 105767964: glycolate oxidase [K11517; EC 1.1.3.15]
* 105799015: glycolate oxidase [K11517; EC 1.1.3.15]
* 105783611: catalase isozyme 1 [K03781; EC 1.11.1.6]
* 105787401: catalase isozyme 2 [K03781; EC 1.11.1.6]
* 105769880: catalase isozyme 1 [K03781; EC 1.11.1.6]
* 105783575: superoxide dismutase [Cu-Zn] isoform X2 [K04565; EC 1.15.1.1]
* 105782588: superoxide dismutase [Cu-Zn] [K04565; EC 1.15.1.1]
* 105799144: superoxide dismutase [Cu-Zn], chloroplastic [K04565; EC 1.15.1.1]
* 105804461: superoxide dismutase [Cu-Zn] 2 [K04565; EC 1.15.1.1]
* 105785559: superoxide dismutase [Fe], chloroplastic [K04564; EC 1.15.1.1]
* 105777435: superoxide dismutase [Mn], mitochondrial [K04564; EC 1.15.1.1]
* 105782623: superoxide dismutase [Fe] 3, chloroplastic [K04564; EC 1.15.1.1]
* 105770420: superoxide dismutase [Mn], mitochondrial [K04564; EC 1.15.1.1]
* 105799411: xanthine dehydrogenase 1 isoform X1 [K00106; EC 1.17.1.4, 1.17.3.2]
* 105775016: tropinone reductase-like 3 [K11147; EC 1.1.-.-]
* 105778033: tropinone reductase-like 3 [K11147; EC 1.1.-.-]
* 105768703: short-chain dehydrogenase/reductase SDRA isoform X1 [K11147; EC 1.1.-.-]

Name of this pathway: Peroxisome - Gossypium raimondii
KEGG pathway gra04146
Class: Cellular Processes > Transport and catabolism
